Organism: Acetobacter pasteurianus IFO 3283-01, genome GCF_000010825.1 (Alphaproteobacteria); 6 of 8 orthologous groups of one pathway present.

- Zwf, Glucose-6-phosphate dehydrogenase (COG0364; EC 1.1.1.49): APA01_RS09580 (WP_003623052.1, 544 aa)
- Pgl, 6-phosphogluconolactonase (COG0363; EC 3.1.1.31): APA01_RS11760 (WP_003623561.1, 248 aa)
- Rpe, Ribulose-5-phosphate 3-epimerase (COG0036; EC 5.1.3.1): APA01_RS04430 (WP_003625159.1, 225 aa)
- RpiA, Ribose 5-phosphate isomerase A (COG0120; EC 5.3.1.6): APA01_RS11765 (WP_003623559.1, 237 aa)
- TktA, Transketolase (COG0021; EC 2.2.1.1): APA01_RS00195 (WP_003624918.1, 643 aa), APA01_RS11740 (WP_014457448.1, 700 aa)
- TalB, Transaldolase (COG0176; EC 2.2.1.2): APA01_RS11745 (WP_014457449.1, 951 aa)
Not found in this genome: Gnd (COG0362), RpiB (COG0698)

Pathway or system: Pentose phosphate pathway.
